Adenosylcobalamin biosynthesis in Vibrio furnissii

Class: Cofactor biosynthesis. Proteins placed by automatic annotation (unreviewed entries).

Sub-pathway: adenosylcobalamin from cob(II)yrinate a,c-diamide
Step 2 of 7: corrinoid adenosyltransferase (EC 2.5.1.17). Genes: AMR76_12525 (A0A0Q2MC71)
  2 cob(II)alamin + reduced [electron-transfer flavoprotein] + 2 ATP = 2 adenosylcob(III)alamin + 2 triphosphate + oxidized [electron-transfer flavoprotein] + 3 H(+) [RHEA:28671]
  2 cob(II)yrinate a,c diamide + reduced [electron-transfer flavoprotein] + 2 ATP = 2 adenosylcob(III)yrinate a,c-diamide + 2 triphosphate + oxidized [electron-transfer flavoprotein] + 3 H(+) [RHEA:11528]
Step 5 of 7: adenosylcobinamide-phosphate guanylyltransferase (EC 2.7.7.62); adenosylcobinamide kinase (EC 2.7.1.156). Genes: AMR76_17700 (A0A0Q2QXB8)
  adenosylcob(III)inamide phosphate + GTP + H(+) = adenosylcob(III)inamide-GDP + diphosphate [RHEA:22712]
  adenosylcob(III)inamide + ATP = adenosylcob(III)inamide phosphate + ADP + H(+) [RHEA:15769]
  adenosylcob(III)inamide + GTP = adenosylcob(III)inamide phosphate + GDP + H(+) [RHEA:15765]
Step 7 of 7: adenosylcobinamide-GDP ribazoletransferase (EC 2.7.8.26). Genes: cobS (AMR76_17705, A0A0Q2RKV1)
  alpha-ribazole 5'-phosphate + adenosylcob(III)inamide-GDP = adenosylcob(III)alamin 5'-phosphate + GMP + H(+) [RHEA:23560]
  alpha-ribazole + adenosylcob(III)inamide-GDP = adenosylcob(III)alamin + GMP + H(+) [RHEA:16049]

Not placed at a step:
Other members. Genes: cobQ (AMR76_06115, A0A0Q2RRD3), AMR76_09300 (A0A0Q2Y0Q2)
